Organism: Halovivax asiaticus JCM 14624. Proteins placed by automatic annotation (unreviewed entries).

Sub-pathway: (S)-dihydroorotate from bicarbonate
Step 1 of 3: carbamoyl-phosphate synthase (glutamine-hydrolyzing) (EC 6.3.5.5); glutaminase (EC 3.5.1.2). Genes: carA (C479_05338, M0BMW9)
  hydrogencarbonate + L-glutamine + 2 ATP + H2O = carbamoyl phosphate + L-glutamate + 2 ADP + phosphate + 2 H(+) [RHEA:18633]
  L-glutamine + H2O = L-glutamate + NH4(+) [RHEA:15889]
Step 1 of 3: carbamoyl-phosphate synthase (glutamine-hydrolyzing) (EC 6.3.5.5); carbamoyl-phosphate synthase (ammonia) (EC 6.3.4.16). Genes: carB (C479_12818, M0BD42)
  hydrogencarbonate + L-glutamine + 2 ATP + H2O = carbamoyl phosphate + L-glutamate + 2 ADP + phosphate + 2 H(+) [RHEA:18633]
  hydrogencarbonate + NH4(+) + 2 ATP = carbamoyl phosphate + 2 ADP + phosphate + 2 H(+) [RHEA:18029]
Step 2 of 3: aspartate carbamoyltransferase (EC 2.1.3.2). Genes: pyrB (C479_01551, M0BV31)
  carbamoyl phosphate + L-aspartate = N-carbamoyl-L-aspartate + phosphate + H(+) [RHEA:20013]
Step 3 of 3: dihydroorotase (EC 3.5.2.3). Genes: pyrC (C479_00620, M0BTK4)
  (S)-dihydroorotate + H2O = N-carbamoyl-L-aspartate + H(+) [RHEA:24296]

Sub-pathway: orotate from (S)-dihydroorotate (quinone route)
Step 1 of 1: dihydroorotate dehydrogenase (quinone) (EC 1.3.5.2). Genes: C479_00627 (M0BWZ5)
  (S)-dihydroorotate + a quinone = orotate + a quinol [RHEA:30187]

Sub-pathway: UMP from orotate
Step 1 of 2: orotate phosphoribosyltransferase (EC 2.4.2.10). Genes: pyrE (C479_13168, M0BBJ1)
  orotidine 5'-phosphate + diphosphate = orotate + 5-phospho-alpha-D-ribose 1-diphosphate [RHEA:10380]
Step 2 of 2: orotidine-5'-phosphate decarboxylase (EC 4.1.1.23). Genes: pyrF (C479_14088, M0BCC4)
  orotidine 5'-phosphate + H(+) = UMP + CO2 [RHEA:11596]

Pathway: UMP biosynthesis via de novo pathway (pyrimidine metabolism) in Halovivax asiaticus JCM 14624.
